Protein export - Crocosphaera watsonii
KEGG pathway cwa03060
Organism: Crocosphaera watsonii (Prokaryotes > Bacteria > Cyanobacteriota > Crocosphaera)
Projected from a reference pathway through KEGG orthologs, so not all of it need apply to this organism.
Class: Genetic Information Processing > Folding, sorting and degradation

## Genes
- CwatDRAFT_2396: SecY protein [K03076]
- CwatDRAFT_2029: Preprotein translocase SecG subunit [K03075]
- CwatDRAFT_4038: SecD/SecF/SecDF export membrane protein:SecD export membrane protein [K03072]
- CwatDRAFT_4039: SecD/SecF/SecDF export membrane protein:SecF protein [K03074]
- CwatDRAFT_4796: 60 kDa inner membrane protein [K03217]
- CwatDRAFT_1905: SecA protein [K03070; EC 7.4.2.8]
- CwatDRAFT_1775: Signal recognition particle protein [K03106; EC 3.6.5.4]
- CwatDRAFT_1403: Cell division transporter substrate-binding protein FtsY [K03110]
- CwatDRAFT_3437: Anion-transporting ATPase [K01551; EC 7.3.2.7, 7.3.-.-]
- CwatDRAFT_2619: Twin-arginine translocation protein TatA/E [K03116]
- CwatDRAFT_2754: Twin-arginine translocation protein TatA/E [K03116]
- CwatDRAFT_4361: Sec-independent periplasmic protein translocase [K03118]
- CwatDRAFT_3288: Signal peptidase I [K03100; EC 3.4.21.89]
- CwatDRAFT_4156: Signal peptidase I [K03100; EC 3.4.21.89]
- CwatDRAFT_4912: Peptidase A8, signal peptidase II [K03101; EC 3.4.23.36]
